DTTP biosynthesis in Geodermatophilus sabuli

Class: Pyrimidine metabolism. Proteins placed by automatic annotation (unreviewed entries).

Member: thymidylate synthase (EC 2.1.1.45). Genes: thyA (SAMN06893097_108282, A0A285EIR4), thyA (GCU56_04935, A0A7K3VX40)
  dUMP + (6R)-5,10-methylene-5,6,7,8-tetrahydrofolate = 7,8-dihydrofolate + dTMP [RHEA:12104]
